Dimethylallyl diphosphate biosynthesis in Helicobacter magdeburgensis

Class: Isoprenoid biosynthesis. Proteins placed by automatic annotation (unreviewed entries).

Sub-pathway: dimethylallyl diphosphate from (2E)-4-hydroxy-3-methylbutenyl diphosphate
Step 1 of 1: 4-hydroxy-3-methylbut-2-enyl diphosphate reductase (EC 1.17.7.4). Genes: ispH (LS74_001980, A0A4U8T268)
  dimethylallyl diphosphate + 2 oxidized [2Fe-2S]-[ferredoxin] + H2O = (2E)-4-hydroxy-3-methylbut-2-enyl diphosphate + 2 reduced [2Fe-2S]-[ferredoxin] + 2 H(+) [RHEA:24825]
  isopentenyl diphosphate + 2 oxidized [2Fe-2S]-[ferredoxin] + H2O = (2E)-4-hydroxy-3-methylbut-2-enyl diphosphate + 2 reduced [2Fe-2S]-[ferredoxin] + 2 H(+) [RHEA:24488]
